Organism: Streptosporangium saharense. Proteins placed by automatic annotation (unreviewed entries).

Sub-pathway: 2-amino-4-hydroxy-6-hydroxymethyl-7,8-dihydropteridine diphosphate from 7,8-dihydroneopterin triphosphate
Step 3 of 4: dihydroneopterin aldolase (EC 4.1.2.25). Genes: FHS44_007548 (A0A7W7VSA5)
  7,8-dihydroneopterin = 6-hydroxymethyl-7,8-dihydropterin + glycolaldehyde [RHEA:10540]
Step 4 of 4: 2-amino-4-hydroxy-6-hydroxymethyldihydropteridine diphosphokinase (EC 2.7.6.3). Genes: FHS44_007549 (A0A7W7VSG1)
  6-hydroxymethyl-7,8-dihydropterin + ATP = (7,8-dihydropterin-6-yl)methyl diphosphate + AMP + H(+) [RHEA:11412]

Sub-pathway: 7,8-dihydrofolate from 2-amino-4-hydroxy-6-hydroxymethyl-7,8-dihydropteridine diphosphate and 4-aminobenzoate
Step 1 of 2: dihydropteroate synthase (EC 2.5.1.15). Genes: FHS44_007546 (A0A7W7VRS6)
  (7,8-dihydropterin-6-yl)methyl diphosphate + 4-aminobenzoate = 7,8-dihydropteroate + diphosphate [RHEA:19949]

Not placed at a step:
Other members. Genes: FHS44_002567 (A0A7W7QKZ9)

Pathway: tetrahydrofolate biosynthesis (cofactor biosynthesis) in Streptosporangium saharense.
